A KEGG organism pathway
Organism: Candidatus Electrothrix communis (Prokaryotes > Bacteria > Thermodesulfobacteriota > Electrothrix)
Genes are placed on KEGG's reference pathway by orthology. The organism may not use every step.

## Reaction sequence 1
(1) Phosphoenolpyruvate + D-Erythrose 4-phosphate => 2-Dehydro-3-deoxy-D-arabino-heptonate 7-phosphate. Phosphoenolpyruvate + D-Erythrose 4-phosphate + H2O <=> 2-Dehydro-3-deoxy-D-arabino-heptonate 7-phosphate + Orthophosphate (R01826, EC 2.5.1.54). Catalysed by 3-deoxy-7-phosphoheptulonate synthase: QTN59_15330.
(2) 2-Dehydro-3-deoxy-D-arabino-heptonate 7-phosphate => 3-Dehydroquinate. 2-Dehydro-3-deoxy-D-arabino-heptonate 7-phosphate <=> 3-Dehydroquinate + Orthophosphate (R03083, EC 4.2.3.4). Catalysed by 3-dehydroquinate synthase: aroB (QTN59_02920).
(3) 3-Dehydroquinate <=> 3-Dehydroshikimate. 3-Dehydroquinate <=> 3-Dehydroshikimate + H2O (R03084, EC 4.2.1.10). Catalysed by 3-dehydroquinate dehydratase I: aroD (QTN59_17535).
(4) 3-Dehydroshikimate <=> Shikimate. Shikimate + NADP+ <=> 3-Dehydroshikimate + NADPH + H+ (R02413, EC 1.1.1.25). Catalysed by shikimate dehydrogenase: QTN59_17540.
(5) Shikimate => Shikimate 3-phosphate. ATP + Shikimate <=> ADP + Shikimate 3-phosphate (R02412, EC 2.7.1.71). Catalysed by shikimate kinase: QTN59_03440, QTN59_03835, QTN59_15415.
(6) Shikimate 3-phosphate <=> 5-O-(1-Carboxyvinyl)-3-phosphoshikimate. Phosphoenolpyruvate + Shikimate 3-phosphate <=> Orthophosphate + 5-O-(1-Carboxyvinyl)-3-phosphoshikimate (R03460, EC 2.5.1.19). Catalysed by 3-phosphoshikimate 1-carboxyvinyltransferase: aroA (QTN59_17545).
(7) 5-O-(1-Carboxyvinyl)-3-phosphoshikimate => Chorismate. 5-O-(1-Carboxyvinyl)-3-phosphoshikimate <=> Chorismate + Orthophosphate (R01714, EC 4.2.3.5). Catalysed by chorismate synthase: aroC (QTN59_14675).

## Reaction sequence 2
(1) Chorismate => Anthranilate. Chorismate + Ammonia <=> Anthranilate + Pyruvate + H2O (R00985, EC 4.1.3.27). Catalysed by anthranilate synthase component I: trpE (QTN59_00420); anthranilate synthase component II: QTN59_00425. Alternatively: Chorismate + L-Glutamine <=> Anthranilate + Pyruvate + L-Glutamate (R00986, EC 4.1.3.27). Catalysed by anthranilate synthase component I: trpE; anthranilate synthase component II: QTN59_00425.
(2) Anthranilate <=> N-(5-Phospho-D-ribosyl)anthranilate. N-(5-Phospho-D-ribosyl)anthranilate + Diphosphate <=> Anthranilate + 5-Phospho-alpha-D-ribose 1-diphosphate (R01073, EC 2.4.2.18). Catalysed by anthranilate phosphoribosyltransferase: trpD (QTN59_16550).
(3) N-(5-Phospho-D-ribosyl)anthranilate <=> 1-(2-Carboxyphenylamino)-1-deoxy-D-ribulose 5-phosphate (R03509, EC 5.3.1.24). Catalysed by phosphoribosylanthranilate isomerase: QTN59_16540.
(4) 1-(2-Carboxyphenylamino)-1-deoxy-D-ribulose 5-phosphate <=> Indoleglycerol phosphate. 1-(2-Carboxyphenylamino)-1-deoxy-D-ribulose 5-phosphate <=> Indoleglycerol phosphate + CO2 + H2O (R03508, EC 4.1.1.48). Catalysed by indole-3-glycerol phosphate synthase: trpC (QTN59_16545).
(5) Indoleglycerol phosphate <=> L-Tryptophan. L-Serine + Indoleglycerol phosphate <=> L-Tryptophan + D-Glyceraldehyde 3-phosphate + H2O (R02722, EC 4.2.1.20). Catalysed by tryptophan synthase alpha chain: trpA (QTN59_05265); tryptophan synthase beta chain: trpB (QTN59_06850).

## Reaction sequence 3
(1) Chorismate <=> Prephenate (R01715, EC 5.4.99.5). Catalysed by chorismate mutase: QTN59_17100; chorismate mutase / prephenate dehydratase: pheA (QTN59_05125).
(2) Prephenate => Phenylpyruvate. Prephenate <=> Phenylpyruvate + H2O + CO2 (R01373, EC 4.2.1.51). Catalysed by chorismate mutase / prephenate dehydratase: pheA.
(3) Phenylpyruvate <=> L-Phenylalanine. L-Phenylalanine + 2-Oxoglutarate <=> Phenylpyruvate + L-Glutamate (R00694, EC 2.6.1.1, 2.6.1.9). Catalysed by aspartate aminotransferase: QTN59_19175; histidinol-phosphate aminotransferase: hisC (QTN59_17140); aspartate aminotransferase: QTN59_10365.

## Further reactions
- 3-(4-Hydroxyphenyl)pyruvate <=> L-Tyrosine. L-Tyrosine + 2-Oxoglutarate <=> 3-(4-Hydroxyphenyl)pyruvate + L-Glutamate (R00734, EC 2.6.1.1, 2.6.1.9). Catalysed by aspartate aminotransferase: QTN59_19175; histidinol-phosphate aminotransferase: hisC; aspartate aminotransferase: QTN59_10365.
- L-Arogenate => L-Phenylalanine. L-Arogenate <=> L-Phenylalanine + H2O + CO2 (R00691, EC 4.2.1.51). Catalysed by chorismate mutase / prephenate dehydratase: pheA.
- Indoleglycerol phosphate <=> Indole. Indoleglycerol phosphate <=> Indole + D-Glyceraldehyde 3-phosphate (R02340, EC 4.2.1.20). Catalysed by tryptophan synthase alpha chain: trpA; tryptophan synthase beta chain: trpB.
- Indole => L-Tryptophan. L-Serine + Indole <=> L-Tryptophan + H2O (R00674, EC 4.2.1.20). Catalysed by tryptophan synthase alpha chain: trpA; tryptophan synthase beta chain: trpB.

This pathway is Phenylalanine, tyrosine and tryptophan biosynthesis - Candidatus Electrothrix communis.
KEGG pathway ecom00400
Class: Metabolism > Amino acid metabolism

## Modules complete in this genome
- Shikimate pathway, phosphoenolpyruvate + erythrose-4P => chorismate (M00022)
- Tryptophan biosynthesis, chorismate => tryptophan (M00023)
